A KEGG organism pathway
Organism: Aphis gossypii (cotton aphid) (Eukaryotes > Animals > Insects > other Insecta)
Derived from the reference map by orthology, which does not show that the pathway is active here.

[Genes]
  mtSSB (114124644): single-stranded DNA-binding protein, mitochondrial [K03111]
  114125523: uncharacterized protein LOC114125523 isoform X1 [K03469; EC 3.1.26.4]
  114130928: ribonuclease H1-like isoform X1 [K03469; EC 3.1.26.4]
  114120034: replication protein A 70 kDa DNA-binding subunit-like [K07466]
  114120296: LOW QUALITY PROTEIN: replication protein A 70 kDa DNA-binding subunit-like [K07466]
  PCNA (114129144): proliferating cell nuclear antigen [K04802]
  Dna2 (114120840): LOW QUALITY PROTEIN: DNA replication ATP-dependent helicase/nuclease DNA2 [K10742; EC 5.6.2.3, 3.1.-.-]
  Fen1 (114122910): flap endonuclease 1 [K04799; EC 3.1.-.-]
  DNApol-alpha180 (114125223): DNA polymerase alpha catalytic subunit [K02320; EC 2.7.7.7]
  DNApol-alpha73 (114128395): DNA polymerase alpha subunit B [K02321]
  DNApol-alpha50 (114120439): DNA primase small subunit [K02684; EC 2.7.7.102]
  114124466: DNA primase large subunit-like [K02685]
  114130576: uncharacterized protein LOC114130576 isoform X1 [K02685]
  PolD1 (114122085): DNA polymerase delta catalytic subunit [K02327; EC 2.7.7.7]
  PolD2 (114130924): DNA polymerase delta subunit 2 [K02328]
  114129179: origin recognition complex subunit 1-like [K03504]
  DNApol-epsilon255 (114120742): DNA polymerase epsilon catalytic subunit 1 [K02324; EC 2.7.7.7]
  DNApol-epsilon58 (114120926): DNA polymerase epsilon subunit 2 [K02325; EC 2.7.7.7]
  Chrac-14 (114119350): DNA polymerase epsilon subunit 3 [K02326; EC 2.7.7.7]
  114128351: uncharacterized protein LOC114128351 [K03506; EC 2.7.7.7]
  Mcm2 (114129087): DNA replication licensing factor Mcm2 [K02540; EC 5.6.2.3]
  dpa (114131847): DNA replication licensing factor MCM4 [K02212; EC 5.6.2.3]
  114128543: DNA replication licensing factor Mcm5-like [K02209; EC 5.6.2.3]
  114131822: DNA replication licensing factor Mcm5-like [K02209; EC 5.6.2.3]
  Mcm6 (114122116): DNA replication licensing factor Mcm6 [K02542; EC 5.6.2.3]
  Mcm7 (114130334): DNA replication licensing factor Mcm7 [K02210; EC 5.6.2.3]
  RPA2 (114120492): replication protein A 32 kDa subunit-B [K10739]
  114130481: uncharacterized protein LOC114130481 [K10740]
  Gnf1 (114120789): replication factor C subunit 1 [K10754]
  RfC4 (114122298): replication factor C subunit 2 [K10755]
  114128924: replication factor C subunit 4 [K10755]
  RfC3 (114119922): replication factor C subunit 5 [K10756]
  RfC38 (114128560): replication factor C subunit 3 [K10756]
  114122888: ribonuclease H2 subunit A [K10743; EC 3.1.26.4]
  114131864: ribonuclease H2 subunit B [K10744]
  114126040: ribonuclease H2 subunit C [K10745]

This pathway is DNA replication - Aphis gossypii (cotton aphid).
KEGG pathway ags03030
Class: Genetic Information Processing > Replication and repair
